Organism: Sequoiadendron giganteum
Source: MapMan bin assignment (PLAZA 5.0)

Eta (2):
SEGI_02016 SEGI_36625

Theta (2):
SEGI_21359, SEGI_15374

Kappa (1):
SEGI_11563

Lambda (1):
SEGI_33189

Subgroup 5 (1):
SEGI_39660

Zeta heterodimer (2):
SEGI_27212, SEGI_37897

MapMan bin: DNA damage response > DNA repair polymerase activities
Identifier: 14.2
Parent bin: DNA damage response
Child terms with annotated genes: DNA damage response > DNA repair polymerase activities > DNA polymerase eta (POLH) (2); DNA damage response > DNA repair polymerase activities > DNA polymerase theta (TEB) (2); DNA damage response > DNA repair polymerase activities > DNA polymerase kappa (POLK) (1); DNA damage response > DNA repair polymerase activities > DNA polymerase lambda (POLL) (1); DNA damage response > DNA repair polymerase activities > DNA polymerase (REV1) (1); DNA damage response > DNA repair polymerase activities > DNA polymerase zeta heterodimer (2)
